Organism: Cenchrus purpureus
Source: MapMan bin assignment (PLAZA 5.0)

Polypeptide (9):
GWHGAORA029369, GWHGAORA004086, GWHGAORA040864, GWHGAORA057105, GWHGAORA029370, GWHGAORA057104, GWHGAORA029368, GWHGAORA040917, GWHGAORA034020

Receptor (3):
GWHGAORA014741, GWHGAORA034477, GWHGAORA064454

MapMan bin: Phytohormone action > signalling peptides > NCRP (non-cysteine-rich-peptide) category > PIP/PIPL-peptide activity
Identifier: 11.10.1.1
Parent bin: Phytohormone action > signalling peptides > NCRP (non-cysteine-rich-peptide) category
Child terms with annotated genes: Phytohormone action > signalling peptides > NCRP (non-cysteine-rich-peptide) category > PIP/PIPL-peptide activity > PIP/PIPL-precursor polypeptide (9); Phytohormone action > signalling peptides > NCRP (non-cysteine-rich-peptide) category > PIP/PIPL-peptide activity > PIP/PIPL peptide receptor (RLK7) (3)
